AGORA2 Roseburia inulinivorans ERR1022345: Methionine and cysteine metabolism
Organism: Roseburia inulinivorans ERR1022345
17 reactions and 15 genes.

1. S-adenosylhomocysteine nucleosidase reversible (AHCYSNS_r), EC 3.2.2.9
   S-Adenosyl-L-homocysteine + Water <=> Adenine + S-Ribosyl-L-homocysteine  (cytosol)
   Genes: (ERR1022345.contigs.RAST.CDS.1631 or ERR1022345.contigs.RAST.CDS.3615) and (ERR1022345.contigs.RAST.CDS.1631 or ERR1022345.contigs.RAST.CDS.3615)

2. S-ribosylhomocysteine cleavage enzyme (RHCCE), EC 4.4.1.21
   S-Ribosyl-L-homocysteine => 4,5-dihydroxy-2,3-pentanedione + L-homocysteine  (cytosol)
   Genes: ERR1022345.contigs.RAST.CDS.1390

3. O-Acetyl-L-homoserine acetate-lyase (AHSERL3), EC 2.5.1.49
   O-Acetyl-L-homoserine + Reduced thioredoxin + thiosulfate(2-) <=> Acetate + proton + L-homocysteine + Sulfite + Oxidized thioredoxin  (cytosol)
   Genes: ERR1022345.contigs.RAST.CDS.581 or ERR1022345.contigs.RAST.CDS.174 or ERR1022345.contigs.RAST.CDS.54

4. cysteine synthase (Thiosulfate) (CYSS3r), EC 2.5.1.47
   O-Acetyl-L-serine + Reduced thioredoxin + thiosulfate(2-) <=> Acetate + L-cysteine + proton + Sulfite + Oxidized thioredoxin  (cytosol)
   Genes: ERR1022345.contigs.RAST.CDS.787

5. Cysteine Desulfhydrase (CYSDS), EC 4.4.1.1
   L-cysteine + Water => Hydrogen sulfide + Ammonium + Pyruvate  (cytosol)
   Genes: ERR1022345.contigs.RAST.CDS.789

6. O-acetylhomoserine (thiol)-lyase (AHSERL2), EC 2.5.1.49
   O-Acetyl-L-homoserine + Hydrogen sulfide => Acetate + proton + L-homocysteine  (cytosol)
   Genes: ERR1022345.contigs.RAST.CDS.581 or ERR1022345.contigs.RAST.CDS.54 or ERR1022345.contigs.RAST.CDS.174

7. 5-MethyltetrahydrofolateL-homocysteine S-methyltransferase (METSr), EC 2.1.1.13
   5-Methyltetrahydrofolate + L-homocysteine <=> proton + L-methionine + 5,6,7,8-Tetrahydrofolate  (cytosol)
   Genes: ERR1022345.contigs.RAST.CDS.2347

8. Methionine Adenosyltransferase (METAT), EC 2.5.1.6
   ATP + Water + L-methionine => S-Adenosyl-L-methionine + hydrogenphosphate + Diphosphate  (cytosol)
   Genes: ERR1022345.contigs.RAST.CDS.1605

9. cysteine synthase (CYSS), EC 2.5.1.47
   O-Acetyl-L-serine + Hydrogen sulfide => Acetate + L-cysteine + proton  (cytosol)
   Genes: ERR1022345.contigs.RAST.CDS.787

10. O-Acetyl-L-homoserine succinate-lyase (adding cysteine) (METB1), EC 2.5.1.48
   O-Acetyl-L-homoserine + L-cysteine => Acetate + L-cystathionine + proton  (cytosol)
   Genes: ERR1022345.contigs.RAST.CDS.3191

11. cystathionine b-lyase (CYSTL), EC 4.4.1.8
   L-cystathionine + Water => L-homocysteine + Ammonium + Pyruvate  (cytosol)
   Genes: ERR1022345.contigs.RAST.CDS.789

12. O-succinylhomoserine lyase reversible (SHSL1r), EC 4.2.99.9
   L-cysteine + O-Succinyl-L-homoserine <=> L-cystathionine + proton + Succinate  (cytosol)
   Genes: ERR1022345.contigs.RAST.CDS.3191

13. O-succinylhomoserine lyase (H2S), irreversible (SHSL2), EC 4.2.99.9
   Hydrogen sulfide + O-Succinyl-L-homoserine => proton + L-homocysteine + Succinate  (cytosol)
   Genes: ERR1022345.contigs.RAST.CDS.581 or ERR1022345.contigs.RAST.CDS.54 or ERR1022345.contigs.RAST.CDS.174

14. homoserine O-succinyltransferase (HSST), EC 2.3.1.46
   L-homoserine + Succinyl-CoA => Coenzyme A + O-Succinyl-L-homoserine  (cytosol)
   Genes: ERR1022345.contigs.RAST.CDS.3379

15. O-succinylhomoserine lyase (elimination) (SHSL4)
   Water + O-Succinyl-L-homoserine => 2-Oxobutanoate + proton + Ammonium + Succinate  (cytosol)
   Genes: ERR1022345.contigs.RAST.CDS.3191

16. Serine acetyltransferase (EC 2.3.1.30) (SERATi)
   Acetyl-CoA + L-serine => O-Acetyl-L-serine + Coenzyme A  (cytosol)
   Genes: ERR1022345.contigs.RAST.CDS.2321

17. L-Serine Ammonia-Lyase Ec:4.3.1.17 (r0060)
   L-serine => Ammonium + Pyruvate  (cytosol)
   Genes: ERR1022345.contigs.RAST.CDS.108 and ERR1022345.contigs.RAST.CDS.107